Purine metabolism in Virgibacillus pantothenticus DSM 26
Subsystem of EMBL GEMs Virgibacillus pantothenticus DSM 26, a genome-scale metabolic model of Virgibacillus pantothenticus DSM 26. It holds 4 reactions and 4 genes.
The model file names no subsystems; reactions are grouped by the subsystem or pathway that their identifiers have in BiGG, VMH, KEGG or MetaCyc, so a group may be only a fragment of its pathway.

reaction | equation | compartment | EC | gene rule | PMID
DADNK: Deoxyadenosine kinase | ATP + Deoxyadenosine => ADP + DAMP + H+ | cytosol | 2.7.1.76 | KBP50_RS00125 | -
DGNSK: Deoxyguanosine kinase | ATP + Deoxyguanosine => ADP + DGMP + H+ | cytosol | 2.7.1.113, 2.7.1.145, 2.7.1.74 | KBP50_RS00130 | -
GNNUC: Gnnuc | Guanosine + H2O => Guanine + D-Ribose | cytosol | 3.2.2.8 | KBP50_RS11760 | -
NDPK9: Nucleoside diphosphate kinase  ATPIDP | ATP + IDP => ADP + ITP | cytosol | 2.7.4.6 | ndk | -

Genes: KBP50_RS00125, KBP50_RS00130, KBP50_RS11760, ndk